# Biotin metabolism - Tolumonas auensis
KEGG pathway tau00780
Organism: Tolumonas auensis (Prokaryotes > Bacteria > other Gammaproteobacteria > Tolumonas)
Derived from the reference map by orthology, which does not show that the pathway is active here.
Class: Metabolism > Metabolism of cofactors and vitamins

Biotin (vitamin H or vitamin B7) is the essential cofactor of biotin-dependent carboxylases, such as pyruvate carboxylase and acetyl-CoA carboxylase. Mammals cannot synthesize biotin, while in bacteria, fungi, and plants it is synthesized from pimelate thioester through different pathways. In E. coli and many organisms, pimelate thioester is derived from malonyl-ACP. The pathway starts with the methylation to malonyl-ACP methyl ester, followed by the fatty acid chain elongation cycle to form pimeloyl-ACP methyl ester, which is then demethylated to form pimeloyl-ACP. Pimeloyl-ACP is converted to biotin through the final four steps in the biotin bicyclic ring assembly, which are conserved among biotin-producing organisms. In B. subtilis, biotin is derived from pimeloyl-ACP formed by oxidative cleavage of long-chain acyl-ACPs. Some bacteria synthesize biotin from pimeloyl-CoA derived from pimelate. Biotin is covalently attached to biotin-dependent carboxylase by biotin protein ligase, also known as holocarboxylase synthase in mammals, to form an active holocarboxylase. After degradation of the biotinylated carboxylase into biocytin, it is further degraded by biotinidase to release free biotin, which is recycled in holocarboxylase synthesis. Biotin is catabolized by beta-oxidation of the valeric acid side chain or oxidation of sulfur in the heterocyclic ring.

Biotin biosynthesis, pimeloyl-ACP/CoA => biotin (module M00123, complete in this genome):
1) Pimeloyl-[acyl-carrier protein] => 8-Amino-7-oxononanoate. Pimeloyl-[acyl-carrier protein] + L-Alanine <=> 8-Amino-7-oxononanoate + Acyl-carrier protein + CO2 (R10124, EC 2.3.1.47). Catalysed by 8-amino-7-oxononanoate synthase: Tola_1098.
2) New starting compound: Pimeloyl-CoA => 8-Amino-7-oxononanoate. Pimeloyl-CoA + L-Alanine <=> 8-Amino-7-oxononanoate + CoA + CO2 (R03210, EC 2.3.1.47). Catalysed by 8-amino-7-oxononanoate synthase: Tola_1098.
3) 8-Amino-7-oxononanoate => 7,8-Diaminononanoate. S-Adenosyl-L-methionine + 8-Amino-7-oxononanoate <=> S-Adenosyl-4-methylthio-2-oxobutanoate + 7,8-Diaminononanoate (R03231, EC 2.6.1.62). Catalysed by adenosylmethionine---8-amino-7-oxononanoate aminotransferase: Tola_1096.
4) 7,8-Diaminononanoate => Dethiobiotin. ATP + 7,8-Diaminononanoate + CO2 <=> ADP + Orthophosphate + Dethiobiotin (R03182, EC 6.3.3.3). Catalysed by dethiobiotin synthetase: Tola_1100.
5) Dethiobiotin => Biotin. Dethiobiotin + Sulfur donor + 2 S-Adenosyl-L-methionine + 2 e- + 2 H+ <=> Biotin + 2 L-Methionine + 2 5'-Deoxyadenosine (R01078, EC 2.8.1.6). Catalysed by biotin synthase: Tola_1097.

Pimeloyl-ACP biosynthesis, BioC-BioH pathway, malonyl-ACP => pimeloyl-ACP (module M00572, partly present):
1) Malonyl-[acyl-carrier protein] => Malonyl-[acp] methyl ester. S-Adenosyl-L-methionine + Malonyl-[acyl-carrier protein] <=> S-Adenosyl-L-homocysteine + Malonyl-[acp] methyl ester (R09543, EC 2.1.1.197). Catalysed by malonyl-CoA O-methyltransferase: Tola_1099.
2) Malonyl-[acp] methyl ester => 3-Ketoglutaryl-[acp] methyl ester. Malonyl-[acp] methyl ester + Malonyl-[acyl-carrier protein] <=> 3-Ketoglutaryl-[acp] methyl ester + CO2 + Acyl-carrier protein (R10115, EC 2.3.1.179, 2.3.1.41). Catalysed by 3-oxoacyl-[acyl-carrier-protein] synthase I: Tola_1573; 3-oxoacyl-[acyl-carrier-protein] synthase II: Tola_2003, Tola_2190.
3) 3-Ketoglutaryl-[acp] methyl ester => 3-Hydroxyglutaryl-[acp] methyl ester. 3-Ketoglutaryl-[acp] methyl ester + NADPH + H+ <=> 3-Hydroxyglutaryl-[acp] methyl ester + NADP+ (R10116, EC 1.1.1.100). Catalysed by 3-oxoacyl-[acyl-carrier protein] reductase: Tola_2192.
4) 3-Hydroxyglutaryl-[acp] methyl ester => Enoylglutaryl-[acp] methyl ester. 3-Hydroxyglutaryl-[acp] methyl ester <=> Enoylglutaryl-[acp] methyl ester + H2O (R10117, EC 4.2.1.59). Catalysed by 3-hydroxyacyl-[acyl-carrier-protein] dehydratase: Tola_2100.
5) Enoylglutaryl-[acp] methyl ester => Glutaryl-[acp] methyl ester. Reaction R10118. No gene is listed for this step.
6) Glutaryl-[acp] methyl ester => 3-Ketopimeloyl-[acp] methyl ester. Glutaryl-[acp] methyl ester + Malonyl-[acyl-carrier protein] <=> 3-Ketopimeloyl-[acp] methyl ester + CO2 + Acyl-carrier protein (R10119, EC 2.3.1.179, 2.3.1.41). Catalysed by 3-oxoacyl-[acyl-carrier-protein] synthase I: Tola_1573; 3-oxoacyl-[acyl-carrier-protein] synthase II: Tola_2003, Tola_2190.
7) 3-Ketopimeloyl-[acp] methyl ester => 3-Hydroxypimeloyl-[acp] methyl ester. 3-Ketopimeloyl-[acp] methyl ester + NADPH + H+ <=> 3-Hydroxypimeloyl-[acp] methyl ester + NADP+ (R10120, EC 1.1.1.100). Catalysed by 3-oxoacyl-[acyl-carrier protein] reductase: Tola_2192.
8) 3-Hydroxypimeloyl-[acp] methyl ester => Enoylpimeloyl-[acp] methyl ester. 3-Hydroxypimeloyl-[acp] methyl ester <=> Enoylpimeloyl-[acp] methyl ester + H2O (R10121, EC 4.2.1.59). Catalysed by 3-hydroxyacyl-[acyl-carrier-protein] dehydratase: Tola_2100.
9) Enoylpimeloyl-[acp] methyl ester => Pimeloyl-[acyl-carrier protein] methyl ester. Reaction R10122. No gene is listed for this step.
10) Pimeloyl-[acyl-carrier protein] methyl ester => Pimeloyl-[acyl-carrier protein]. Pimeloyl-[acyl-carrier protein] methyl ester + H2O <=> Pimeloyl-[acyl-carrier protein] + Methanol (R09725, EC 3.1.1.85). Catalysed by pimeloyl-[acyl-carrier protein] methyl ester esterase: Tola_0513.

Further reactions:
8-Amino-7-(carboxyamino)nonanoate => Dethiobiotin. 8-Amino-7-(carboxyamino)nonanoate + ATP <=> Dethiobiotin + ADP + Orthophosphate (R12934, EC 6.3.3.3). Catalysed by dethiobiotin synthetase: Tola_1100.
Biotin => Biotinyl-5'-AMP. ATP + Biotin <=> Diphosphate + Biotinyl-5'-AMP (R01074, EC 6.3.4.15). Catalysed by BirA family transcriptional regulator, biotin operon repressor / biotin---[acetyl-CoA-carboxylase] ligase: Tola_2792.
Biotinyl-5'-AMP => Holo-[carboxylase]. Biotinyl-5'-AMP + Apo-[carboxylase] <=> AMP + Holo-[carboxylase] (R05145, EC 6.3.4.15). Catalysed by BirA family transcriptional regulator, biotin operon repressor / biotin---[acetyl-CoA-carboxylase] ligase: Tola_2792.

Modules complete in this genome:
Biotin biosynthesis, pimeloyl-ACP/CoA => biotin (M00123)
